A KEGG organism pathway
Organism: Pleuronectes platessa (European plaice) (Eukaryotes > Animals > Fishes > other Teleostei)
Derived from the reference map by orthology, which does not show that the pathway is active here.

[Interactions and regulation (reference wiring, genes placed by orthology)]
* L-Glutamate is linked to grm1b group (grm1b, grm1a, grm5b, grm5a), grm2b group (grm2b, grm2a, grm3, grm6a, grm6b, grm8a, grm8b), grin3a group (grin3a, grin3ba, grin1a, grin1b, grin2aa, grin2bb, grin2ca, 128427242 [GRIN2C]), gria1a group (gria1a, gria2b, gria3b, gria3a, gria4a, gria4b, 128457292 [GRIA1], 128436696 [GRIA2]), grik2 group (grik2, grik3, grik4, grik5, 128440557 [GRIK1], 128460090 [GRIK2]) and slc1a1 group (slc1a1, slc1a2b, slc1a9, slc1a3a, slc1a8a, slc1a7b, slc1a8b, slc1a7a, 128442370 [SLC1A2], 128424781 [SLC1A3], 128454200 [SLC1A6]) (relation type not given).
* grm1b group activates 128437922 [GNAQ] and gnas/128452962 [GNAS].
* 128437922 [GNAQ] activates plcb3 group (plcb3, plcb2, plcb1l, 128453505 [PLCB], 128460020 [PLCB]).
* plcb3 group is linked to prkcab group (prkcab, prkcg, 128436790 [PRKCA], 128432556 [PRKCB], 128459122 [PRKCB]) via Diacylglycerol.
* gnas/128452962 [GNAS] activates adcy1a group (adcy1a, adcy2a, adcy2b, adcy3a, adcy5, adcy7, adcy8, adcy9a, 128448351 [ADCY1], 128460180 [ADCY3], 128442375 [ADCY6], 128442933 [ADCY6], si:dkey-206f10.1, 128458945 [ADCY9]).
* adcy1a group is linked to prkacab group (prkacab, prkacba, prkacbb, prkacaa) via 3',5'-Cyclic AMP.
* grm2b group activates gnb5a group (gnb5a, gnb5b, gnai1, gnao1a, gnao1b, gnb1a, gnb1b, gnb2, gng7, gng10, gngt1, gngt2b, gng13b, gng12b, gng12a, gng8, 128447317 [GNAI], 128448062 [GNAI], 128453609 [GNG4], 128447738 [GNG5], 128455284 [GNG5], si:dkey-204f11.64, si:ch211-286b5.5, 128436713 [GNG13], 128450635 [GNG2], 128458868 [GNG12]).
* gnb5a group inhibits adcy1a group.
* Calcium cation/Sodium cation is linked to grin3a group (relation type not given).
* Sodium cation is linked to gria1a group (relation type not given).
* L-Adrenaline/L-Noradrenaline is linked to adra1d group (adra1d, adra1ab, adra1aa, 128457291 [ADRA1B]), adrb1/adrb2a/128457503 [ADRB2], adra2a group (adra2a, adra2b, adra2c, adra2db, 128453577 [ADRA2A], 128425013 [ADRA2B], 128430368 [ADRA2C], 128437198 [ADRA2C]) and slc6a2 (relation type not given).
* adra1d group activates 128451488 [GNA11]/128437922 [GNAQ].
* 128451488 [GNA11]/128437922 [GNAQ] activates plcb3 group.
* adra2a group activates gnb5a group.
* adrb1/adrb2a/128457503 [ADRB2] activates gnas/128452962 [GNAS].
* L-Adrenaline/L-Noradrenaline is linked to slc18a2/128438800 [SLC18A1_2] (relation type not given).
* Sodium cation/Calcium cation is linked to grik2 group (relation type not given).
* L-Glutamate is linked to slc17a8 group (slc17a8, slc17a6b, slc17a7a, 128426847 [SLC17A6_7_8], 128444442 [SLC17A6_7_8]) (relation type not given).
* Histamine is linked to hrh1 and hrh2a/hrh2b (relation type not given).
* hrh2a/hrh2b activates gnas/128452962 [GNAS].
* hrh1 activates 128451488 [GNA11]/128437922 [GNAQ].
* Histamine is linked to slc18a2/128438800 [SLC18A1_2] (relation type not given).
* 4-Aminobutanoate is linked to gabbr1a/gabbr2/128449140 [GABBR], gabra5 group (gabra5, gabra6a, gabra4, gabra2a, gabra3, gabra6b, gabra1, gabrb2a, gabrb3, gabrb1, gabrd, gabrg1, gabrg2, gabrp, gabrzb, gabrb4, 128445994 [GABRA], 128431237 [GABRB], 128456979 [GABRB], 128448108 [GABRG]) and slc6a1a group (slc6a1a, slc6a1b, slc6a11b, 128428505 [SLC6A1]) (relation type not given).
* gabbr1a/gabbr2/128449140 [GABBR] activates gnb5a group.
* Glycine is linked to glrbb/128437297 [GLRB] and slc6a5/slc6a9 (relation type not given).
* Cl- is linked to glrbb/128437297 [GLRB] (relation type not given).
* 4-Aminobutanoate is linked to slc32a1/128442902 [SLC32A]/128459844 [SLC32A] (relation type not given).
* ATP/ADP/UTP is linked to p2ry4 group (p2ry4, 128442459 [P2RY1], 128442461 [P2RY1], 128442464 [P2RY1], 128439978 [P2RY2], si:dkey-6n21.13) (relation type not given).
* p2ry4 group activates 128451488 [GNA11]/128437922 [GNAQ].
* Acetylcholine is linked to chrm3b group (chrm3b, chrm3a, chrm5a, 128460118 [CHRM5]), chrm2a group (chrm2a, chrm4a, chrm4b, 128444642 [CHRM2]) and chrna3 group (chrna3, chrnb4, chrna6, 128442571 [CHRNA4], 128446005 [CHRNA6]) (relation type not given).
* chrm2a group activates gnb5a group.
* chrm3b group activates 128451488 [GNA11]/128437922 [GNAQ].
* Glycine is linked to slc32a1/128442902 [SLC32A]/128459844 [SLC32A] (relation type not given).
* ADP/UDP-glucose is linked to p2ry12/128440629 [P2RY13]/128440712 [P2RY13] (relation type not given).
* p2ry12/128440629 [P2RY13]/128440712 [P2RY13] activates gnb5a group.
* ATP is linked to p2rx2 group (p2rx2, p2rx3b, p2rx3a, p2rx4b, p2rx5, 128440446 [P2RX5]) (relation type not given).
* ATP is linked to 128450638 [ADORA3] (relation type not given).
* 128450638 [ADORA3] activates gnas/128452962 [GNAS].
* Adenosine is linked to adora2ab group (adora2ab, adora2aa, adora2b, 128449784 [ADORA2A]) (relation type not given).
* adora2ab group activates gnb5a group.
* Sodium cation/Calcium cation is linked to p2rx2 group (relation type not given).
* ache/128428932 [ACHE] is linked to chata/128427069 [CHAT] via Choline.
* chata/128427069 [CHAT] is linked to slc18a3b/slc18a3a via Acetylcholine.
* Sodium cation/Calcium cation is linked to chrna3 group (relation type not given).
* ATP is linked to slc17a9b/128443011 [SLC17A9] (relation type not given).
* Dopamine is linked to drd1a/drd1b/128436769 [DRD1], drd5a/128453060 [DRD5], drd2a group (drd2a, drd2l, drd3, drd4b, drd4a, 128441938 [DRD2]) and slc6a3 (relation type not given).
* drd1a/drd1b/128436769 [DRD1] activates 128437922 [GNAQ].
* drd2a group activates gnb5a group.
* gnb5a group inhibits adcy5.
* drd5a/128453060 [DRD5] activates gnas/128454268 [GNAL]/128452962 [GNAS].
* gnas/128454268 [GNAL]/128452962 [GNAS] activates adcy5.
* adcy5 is linked to prkacab group via 3',5'-Cyclic AMP.
* Dopamine is linked to slc18a2/128438800 [SLC18A1_2] (relation type not given).
* agrp/asip2b inhibits mc4r.
* mc4r activates gnas/128452962 [GNAS].
* pdyn activates ogfr group (ogfr, ogfrl1, oprd1b, oprd1a, oprk1, oprl1, oprm1, 128458440 [OGFR], 128425823 [OPRK1]).
* ogfr group activates gnb5a group.
* tac1/si:ch211-131k2.2/128448895 [TAC1] activates tacr1a/128425164 [TACR1].
* tacr1a/128425164 [TACR1] activates 128451488 [GNA11]/128437922 [GNAQ].
* Serotonin is linked to htr2cl1/htr2b/htr2aa, htr6/htr7c/128453016 [HTR7], htr1ab group (htr1ab, htr1aa, htr1d, htr1b, htr1fa, htr5ab, 128459987 [HTR1]), htr3a group (htr3a, 128427236 [HTR3], 128427239 [HTR3], 128448189 [HTR3], 128448326 [HTR3], 128448327 [HTR3], 128459268 [HTR3], 128459269 [HTR3], 128459290 [HTR3]) and slc6a4b/slc6a4a (relation type not given).
* htr1ab group activates gnb5a group.
* htr6/htr7c/128453016 [HTR7] activates gnas/128452962 [GNAS].
* htr2cl1/htr2b/htr2aa activates 128451488 [GNA11]/128437922 [GNAQ].
* tac1/128448895 [TAC1] activates tacr2.
* tacr2 activates 128451488 [GNA11]/128437922 [GNAQ].
* tac3a/tac3b activates tacr3l/tacr3a.
* tacr3l/tacr3a activates 128451488 [GNA11]/128437922 [GNAQ].
* Sodium cation is linked to htr3a group (relation type not given).
* Serotonin is linked to slc18a2/128438800 [SLC18A1_2] (relation type not given).

[Genes]
* 128427069: choline O-acetyltransferase-like [K00623; EC 2.3.1.6]
* chata (128453693): choline O-acetyltransferase [K00623; EC 2.3.1.6]
* 128428932: crystal protein [K01049; EC 3.1.1.7]
* ache (128430532): acetylcholinesterase [K01049; EC 3.1.1.7]
* 128436790: protein kinase C alpha type isoform X1 [K02677; EC 2.7.11.13]
* prkcab (128458254): protein kinase C alpha type [K02677; EC 2.7.11.13]
* chrm2a (128428838): muscarinic acetylcholine receptor M2 [K04130]
* 128444642: muscarinic acetylcholine receptor M2 [K04130]
* chrm3b (128426900): muscarinic acetylcholine receptor M3 [K04131]
* chrm3a (128453670): muscarinic acetylcholine receptor M3 [K04131]
* chrm4a (128431067): muscarinic acetylcholine receptor M4 [K04132]
* chrm4b (128444633): muscarinic acetylcholine receptor M4 [K04132]
* chrm5a (128451167): muscarinic acetylcholine receptor M5 [K04133]
* 128460118: muscarinic acetylcholine receptor M5 [K04133]
* adra1ab (128425004): adrenergic receptor alpha-1A [K04135]
* adra1aa (128438720): adrenergic receptor alpha-1A [K04135]
* 128457291: alpha-1A adrenergic receptor [K04136]
* adra1d (128436799): adrenergic receptor alpha-1D [K04137]
* adra2a (128436671): adrenergic receptor alpha-2A [K04138]
* 128453577: adrenergic receptor alpha-2A [K04138]
* 128425013: adrenergic receptor alpha-2B [K04139]
* adra2b (128438601): adrenergic receptor alpha-2B [K04139]
* 128430368: adrenergic receptor alpha-2C [K04140]
* adra2c (128437097): adrenergic receptor alpha-2C [K04140]
* 128437198: adrenergic receptor alpha-2C [K04140]
* adra2db (128446522): adrenergic receptor alpha-2C [K04140]
* adrb1 (128427201): adrenergic receptor beta-1 [K04141]
* adrb2a (128446096): adrenergic receptor beta-2 [K04142]
* 128457503: adrenergic receptor beta-2 [K04142]
* 128436769: dopamine receptor D1 [K04144]
* drd1a (128446364): dopamine receptor D1 [K04144]
* drd1b (128457596): dopamine receptor D1 [K04144]
* drd2a (128440204): dopamine receptor D2 [K04145]
* 128441938: dopamine receptor D2 [K04145]
* drd2l (128449213): dopamine receptor D2 [K04145]
* drd3 (128425812): dopamine receptor D3 [K04146]
* drd4b (128437046): dopamine receptor D4 [K04147]
* drd4a (128444660): dopamine receptor D4 [K04147]
* hrh1 (128453380): histamine receptor H1 [K04149]
* hrh2a (128446039): histamine receptor H2 [K04150]
* hrh2b (128457445): histamine receptor H2 [K04150]
* htr1ab (128424810): 5-hydroxytryptamine receptor 1 [K04153]
* htr1aa (128438595): 5-hydroxytryptamine receptor 1 [K04153]
* htr1d (128450879): 5-hydroxytryptamine receptor 1 [K04153]
* htr1b (128451093): 5-hydroxytryptamine receptor 1 [K04153]
* htr1fa (128456122): 5-hydroxytryptamine receptor 1 [K04153]
* 128459987: 5-hydroxytryptamine receptor 1 [K04153]
* htr2cl1 (128430056): 5-hydroxytryptamine receptor 2 [K04157]
* htr2b (128448362): 5-hydroxytryptamine receptor 2 [K04157]
* htr2aa (128455561): 5-hydroxytryptamine receptor 2 [K04157]
* htr5ab (128426012): 5-hydroxytryptamine receptor 5 [K04161]
* htr6 (128442635): 5-hydroxytryptamine receptor 6 [K04162]
* htr7c (128439059): 5-hydroxytryptamine receptor 7 [K04163]
* 128453016: 5-hydroxytryptamine receptor 7 [K04163]
* mc4r (128425804): melanocortin 4 receptor [K04202]
* oprd1b (128449602): delta-type opioid receptor [K04213]
* oprd1a (128461833): delta-type opioid receptor [K04213]
* 128425823: kappa-type opioid receptor [K04214]
* oprk1 (128454771): kappa-type opioid receptor [K04214]
* oprm1 (128453847): mu-type opioid receptor [K04215]
* oprl1 (128443092): nociceptin receptor [K04216]
* 128425164: tachykinin receptor 1 [K04222]
* tacr1a (128438378): tachykinin receptor 1 [K04222]
* tacr2 (128442279): tachykinin receptor 2 [K04223]
* tacr3l (128430542): tachykinin receptor 3 [K04224]
* tacr3a (128436936): tachykinin receptor 3 [K04224]
* adora2ab (128425253): adenosine receptor A2a [K04266]
* adora2aa (128438729): adenosine receptor A2a [K04266]
* 128449784: adenosine receptor A2a [K04266]
* adora2b (128457512): adenosine receptor A2b [K04267]
* 128450638: adenosine receptor A3 [K04268]
* 128439978: P2Y purinoceptor 2 [K04269]
* 128442459: P2Y purinoceptor 1-like [K04270]
* 128442461: P2Y purinoceptor 1-like [K04270]
* 128442464: P2Y purinoceptor 1-like [K04270]
* si:dkey-6n21.13 (128430255): P2Y purinoceptor 4 [K04271]
* p2ry4 (128446376): P2Y purinoceptor 4 [K04271]
* p2ry12 (128440199): P2Y purinoceptor 12 [K04298]
* prkacab (128431044): cAMP-dependent protein kinase catalytic subunit alpha [K04345; EC 2.7.11.11]
* prkacba (128448244): protein kinase, cAMP-dependent, catalytic, beta a isoform X1 [K04345; EC 2.7.11.11]
* prkacbb (128454642): protein kinase, cAMP-dependent, catalytic, beta b [K04345; EC 2.7.11.11]
* prkacaa (128458145): protein kinase, cAMP-dependent, catalytic, alpha, genome duplicate a isoform X1 [K04345; EC 2.7.11.11]
* gng12b (128448445): guanine nucleotide-binding protein G(I)/G(S)/G(O) subunit gamma-12 [K04347]
* gng12a (128454539): guanine nucleotide-binding protein G(I)/G(S)/G(O) subunit gamma-12 [K04347]
* 128458868: guanine nucleotide-binding protein G(I)/G(S)/G(O) subunit gamma-12 [K04347]
* gnao1a (128444943): guanine nucleotide-binding protein G(o) subunit alpha [K04534]
* gnao1b (128445919): guanine nucleotide-binding protein G(o) subunit alpha [K04534]
* gnb1a (128442102): guanine nucleotide-binding protein G(I)/G(S)/G(T) subunit beta-1 [K04536]
* gnb1b (128447838): guanine nucleotide-binding protein G(I)/G(S)/G(T) subunit beta-1 [K04536]
* gnb2 (128456853): guanine nucleotide-binding protein G(I)/G(S)/G(T) subunit beta-2 [K04537]
* gnb5a (128444447): guanine nucleotide-binding protein subunit beta-5 [K04539]
* gnb5b (128444816): guanine nucleotide-binding protein subunit beta-5 [K04539]
* 128453609: guanine nucleotide-binding protein G(I)/G(S)/G(O) subunit gamma-4 [K04541]
* 128447738: guanine nucleotide-binding protein G(I)/G(S)/G(O) subunit gamma-5 [K04542]
* 128455284: guanine nucleotide-binding protein G(I)/G(S)/G(O) subunit gamma-5 [K04542]
* si:dkey-204f11.64 (128458469): guanine nucleotide-binding protein G(I)/G(S)/G(O) subunit gamma-5 [K04542]
* gng7 (128450837): guanine nucleotide-binding protein G(I)/G(S)/G(O) subunit gamma-7 [K04543]
* gng8 (128457149): guanine nucleotide-binding protein G(I)/G(S)/G(O) subunit gamma-8 [K04544]
* gng10 (128425042): guanine nucleotide-binding protein G(I)/G(S)/G(O) subunit gamma-10 [K04545]
* si:ch211-286b5.5 (128436824): guanine nucleotide-binding protein G(I)/G(S)/G(O) subunit gamma-10 [K04545]
* 128436713: guanine nucleotide-binding protein G(I)/G(S)/G(O) subunit gamma-13 [K04547]
* gng13b (128458010): guanine nucleotide-binding protein G(I)/G(S)/G(O) subunit gamma-13 [K04547]
* gngt1 (128461920): guanine nucleotide-binding protein G(T) subunit gamma-T1 [K04548]
* gngt2b (128426669): guanine nucleotide-binding protein G(I)/G(S)/G(O) subunit gamma-T2 [K04549]
* grm1b (128450921): metabotropic glutamate receptor 1 [K04603]
* grm1a (128460466): metabotropic glutamate receptor 1 [K04603]
* grm5b (128440335): metabotropic glutamate receptor 5 [K04604]
* grm5a (128456986): metabotropic glutamate receptor 5 [K04604]
* grm2b (128454341): metabotropic glutamate receptor 2 [K04605]
* grm2a (128457831): metabotropic glutamate receptor 2 [K04605]
* grm3 (128444508): metabotropic glutamate receptor 3 [K04606]
* grm6a (128442402): metabotropic glutamate receptor 6 [K04608]
* grm6b (128460573): metabotropic glutamate receptor 6 [K04608]
* grm8a (128429179): metabotropic glutamate receptor 8 [K04610]
* grm8b (128445122): metabotropic glutamate receptor 8 [K04610]
* 128449140: gamma-aminobutyric acid type B receptor [K04615]
* gabbr1a (128449721): gamma-aminobutyric acid type B receptor [K04615]
* gabbr2 (128462165): gamma-aminobutyric acid type B receptor [K04615]
* gnai1 (128428476): guanine nucleotide-binding protein G(i) subunit alpha-1 [K04630]
* 128447317: guanine nucleotide-binding protein G(i) subunit alpha-2 [K04630]
* 128448062: guanine nucleotide-binding protein G(i) subunit alpha-2 [K04630]
* gnas (128441762): guanine nucleotide-binding protein G(s) subunit alpha [K04632]
* 128452962: guanine nucleotide-binding protein G(s) subunit alpha [K04632]
* 128454268: guanine nucleotide-binding protein G(olf) subunit alpha isoform X1 [K04633]
* 128437922: guanine nucleotide-binding protein G(q) subunit alpha [K04634]
* 128451488: guanine nucleotide-binding protein subunit alpha-11 [K04635]
* chrna3 (128440572): nicotinic acetylcholine receptor alpha-3 [K04805]
* 128442571: nicotinic acetylcholine receptor alpha-4 [K04806]
* chrna6 (128437443): nicotinic acetylcholine receptor alpha-6 [K04808]
* 128446005: nicotinic acetylcholine receptor alpha-6 [K04808]
* chrnb4 (128440661): nicotinic acetylcholine receptor beta-4 [K04815]
* 128427236: 5-hydroxytryptamine receptor 3A-like [K04819]
* 128427239: 5-hydroxytryptamine receptor 3A-like [K04819]
* 128448189: 5-hydroxytryptamine receptor 3A [K04819]
* 128448326: 5-hydroxytryptamine receptor 3C [K04819]
* 128448327: 5-hydroxytryptamine receptor 3C [K04819]
* htr3a (128457595): 5-hydroxytryptamine receptor 3A [K04819]
* 128459268: 5-hydroxytryptamine receptor 3A isoform X1 [K04819]
* 128459269: 5-hydroxytryptamine receptor 3A isoform X1 [K04819]
* 128459290: 5-hydroxytryptamine receptor 3A [K04819]
* 128428505: solute carrier family 6 (neurotransmitter transporter, GABA) member 1 [K05034]
* slc6a1a (128442404): solute carrier family 6 (neurotransmitter transporter, GABA) member 1 [K05034]
* slc6a1b (128458275): solute carrier family 6 (neurotransmitter transporter, GABA) member 1 [K05034]
* slc6a2 (128444262): solute carrier family 6 (neurotransmitter transporter, noradrenalin) member 2 [K05035]
* slc6a3 (128449530): solute carrier family 6 (neurotransmitter transporter, dopamine) member 3 [K05036]
* slc6a4b (128438076): solute carrier family 6 (neurotransmitter transporter, serotonin) member 4 [K05037]
* slc6a4a (128440660): solute carrier family 6 (neurotransmitter transporter, serotonin) member 4 [K05037]
* slc6a5 (128443506): solute carrier family 6 (neurotransmitter transporter, glycine) member 5/9 [K05038]
* slc6a9 (128454008): solute carrier family 6 (neurotransmitter transporter, glycine) member 5/9 [K05038]
* slc6a11b (128458285): solute carrier family 6 (neurotransmitter transporter, GABA) member 11 [K05044]
* gabra5 (128431239): gamma-aminobutyric acid receptor subunit alpha [K05175]
* gabra6a (128445795): gamma-aminobutyric acid receptor subunit alpha [K05175]
* gabra4 (128445985): gamma-aminobutyric acid receptor subunit alpha [K05175]
* 128445994: gamma-aminobutyric acid receptor subunit alpha [K05175]
* gabra2a (128450798): gamma-aminobutyric acid receptor subunit alpha [K05175]
* gabra3 (128456992): gamma-aminobutyric acid receptor subunit alpha [K05175]
* gabra6b (128457012): gamma-aminobutyric acid receptor subunit alpha [K05175]
* gabra1 (128457028): gamma-aminobutyric acid receptor subunit alpha [K05175]
* 128431237: gamma-aminobutyric acid receptor subunit beta [K05181]
* gabrb2a (128445794): gamma-aminobutyric acid receptor subunit beta [K05181]
* gabrb3 (128448660): gamma-aminobutyric acid receptor subunit beta [K05181]
* gabrb1 (128450804): gamma-aminobutyric acid receptor subunit beta [K05181]
* 128456979: gamma-aminobutyric acid receptor subunit beta [K05181]
* gabrd (128443100): gamma-aminobutyric acid receptor subunit delta [K05184]
* 128448108: gamma-aminobutyric acid receptor subunit gamma [K05186]
* gabrg1 (128450850): gamma-aminobutyric acid receptor subunit gamma [K05186]
* gabrg2 (128456998): gamma-aminobutyric acid receptor subunit gamma [K05186]
* gabrp (128446091): gamma-aminobutyric acid receptor subunit pi [K05189]
* gabrzb (128453812): gamma-aminobutyric acid receptor subunit pi [K05189]
* gabrb4 (128457637): gamma-aminobutyric acid receptor subunit theta [K05192]
* 128437297: glycine receptor beta [K05196]
* glrbb (128446120): glycine receptor beta [K05196]
* gria1a (128446456): glutamate receptor 1 [K05197]
* 128457292: glutamate receptor 1 [K05197]
* 128436696: glutamate receptor 2 [K05198]
* gria2b (128445636): glutamate receptor 2 [K05198]
* gria3b (128446468): glutamate receptor 3 [K05199]
* gria3a (128457669): glutamate receptor 3 [K05199]
* gria4a (128440710): glutamate receptor 4 [K05200]
* gria4b (128457579): glutamate receptor 4 [K05200]
* 128440557: glutamate receptor, ionotropic kainate 1 [K05201]
* grik2 (128449961): glutamate receptor, ionotropic kainate 2 [K05202]
* 128460090: glutamate receptor, ionotropic kainate 2 [K05202]
* grik3 (128449407): glutamate receptor, ionotropic kainate 3 [K05203]
* grik4 (128440759): glutamate receptor, ionotropic kainate 4 [K05204]
* grik5 (128450049): glutamate receptor, ionotropic kainate 5 [K05205]
* grin1a (128425033): glutamate receptor ionotropic, NMDA 1 [K05208]
* grin1b (128438547): glutamate receptor ionotropic, NMDA 1 [K05208]
* grin2aa (128459227): glutamate receptor ionotropic, NMDA 2A [K05209]
* grin2bb (128431585): glutamate receptor ionotropic, NMDA 2B [K05210]
* 128427242: glutamate receptor ionotropic, NMDA 2C [K05211]
* grin2ca (128458687): glutamate receptor ionotropic, NMDA 2C [K05211]
* grin3a (128424986): glutamate receptor ionotropic, NMDA 3A [K05213]
* grin3ba (128451536): glutamate receptor ionotropic, NMDA 3B [K05214]
* p2rx2 (128438629): P2X purinoceptor 2 [K05216]
* p2rx3b (128437099): P2X purinoceptor 3 [K05217]
* p2rx3a (128446521): P2X purinoceptor 3 [K05217]
* p2rx4b (128438032): P2X purinoceptor 4 [K05218]
* 128440446: P2X purinoceptor 5 [K05219]
* p2rx5 (128457519): P2X purinoceptor 5 [K05219]
* agrp (128445549): agouti related protein [K05231]
* asip2b (128455058): agouti related protein [K05231]
* 128448895: tachykinin 1 [K05239]
* tac1 (128461918): tachykinin 1 [K05239]
* tac3a (128441747): tachykinin 3 [K05240]
* tac3b (128447710): tachykinin 3 [K05240]
* si:ch211-131k2.2 (128426604): tachykinin 4 [K05241]
* slc1a1 (128430009): solute carrier family 1 (neuronal/epithelial high affinity glutamate transporter), member 1 [K05612]
* 128442370: solute carrier family 1 (glial high affinity glutamate transporter), member 2 [K05613]
* slc1a2b (128445105): solute carrier family 1 (glial high affinity glutamate transporter), member 2 [K05613]
* slc1a9 (128459265): solute carrier family 1 (glial high affinity glutamate transporter), member 2 [K05613]
* 128424781: solute carrier family 1 (glial high affinity glutamate transporter), member 3 [K05614]
* slc1a3a (128438432): solute carrier family 1 (glial high affinity glutamate transporter), member 3 [K05614]
* 128454200: excitatory amino acid transporter 1 isoform X1 [K05617]
* slc1a8a (128448009): solute carrier family 1 (glutamate transporter), member 7 [K05618]
* slc1a7b (128448186): solute carrier family 1 (glutamate transporter), member 7 [K05618]
* slc1a8b (128451232): solute carrier family 1 (glutamate transporter), member 7 [K05618]
* slc1a7a (128454699): solute carrier family 1 (glutamate transporter), member 7 [K05618]
* drd5a (128425473): dopamine receptor D5 [K05840]
* 128453060: dopamine receptor D5 [K05840]
* plcb3 (128430046): 1-phosphatidylinositol 4,5-bisphosphate phosphodiesterase beta-3 [K05858; EC 3.1.4.11]
* plcb2 (128450883): LOW QUALITY PROTEIN: 1-phosphatidylinositol 4,5-bisphosphate phosphodiesterase beta-2 [K05858; EC 3.1.4.11]
* 128453505: 1-phosphatidylinositol 4,5-bisphosphate phosphodiesterase beta-1 [K05858; EC 3.1.4.11]
* 128460020: 1-phosphatidylinositol 4,5-bisphosphate phosphodiesterase beta-4 [K05858; EC 3.1.4.11]
* plcb1l (128460288): 1-phosphatidylinositol 4,5-bisphosphate phosphodiesterase beta-1 [K05858; EC 3.1.4.11]
* 128450635: guanine nucleotide-binding protein G(I)/G(S)/G(O) subunit gamma-2 [K07826]
* 128448351: adenylate cyclase type 1 [K08041; EC 4.6.1.1]
* adcy1a (128455053): adenylate cyclase type 1 [K08041; EC 4.6.1.1]
* adcy2a (128449595): adenylate cyclase type 2 [K08042; EC 4.6.1.1]
* adcy2b (128462106): adenylate cyclase type 2b isoform X1 [K08042; EC 4.6.1.1]
* adcy3a (128449895): adenylate cyclase type 3 [K08043; EC 4.6.1.1]
* 128460180: adenylate cyclase type 3 [K08043; EC 4.6.1.1]
* adcy5 (128455938): adenylate cyclase type 5 [K08045; EC 4.6.1.1]
* 128442375: adenylate cyclase type 6 [K08046; EC 4.6.1.1]
* 128442933: LOW QUALITY PROTEIN: adenylate cyclase type 6-like [K08046; EC 4.6.1.1]
* adcy7 (128441980): adenylate cyclase type 7 isoform X1 [K08047; EC 4.6.1.1]
* adcy8 (128454464): adenylate cyclase type 8 [K08048; EC 4.6.1.1]
* si:dkey-206f10.1 (128459715): adenylate cyclase type 8 [K08048; EC 4.6.1.1]
* adcy9a (128436831): adenylate cyclase type 9 [K08049; EC 4.6.1.1]
* 128458945: adenylate cyclase type 9 [K08049; EC 4.6.1.1]
* 128438800: MFS transporter, DHA1 family, solute carrier family 18 (vesicular amine transporter), member A1/2 [K08155]
* slc18a2 (128453588): MFS transporter, DHA1 family, solute carrier family 18 (vesicular amine transporter), member A1/2 [K08155]
* 128440629: P2Y purinoceptor 13 isoform X1 [K08388]
* 128440712: P2Y purinoceptor 13 [K08388]
* 128426847: MFS transporter, ACS family, solute carrier family 17 (sodium-dependent inorganic phosphate cotransporter), member 6/7/8 [K12302]
* 128444442: MFS transporter, ACS family, solute carrier family 17 (sodium-dependent inorganic phosphate cotransporter), member 6/7/8 [K12302]
* slc17a8 (128444597): MFS transporter, ACS family, solute carrier family 17 (sodium-dependent inorganic phosphate cotransporter), member 6/7/8 [K12302]
* slc17a6b (128453270): MFS transporter, ACS family, solute carrier family 17 (sodium-dependent inorganic phosphate cotransporter), member 6/7/8 [K12302]
* slc17a7a (128459119): MFS transporter, ACS family, solute carrier family 17 (sodium-dependent inorganic phosphate cotransporter), member 6/7/8 [K12302]
* slc17a9b (128442797): MFS transporter, ACS family, solute carrier family 17 (sodium-dependent inorganic phosphate cotransporter), member 9 [K12303]
* 128443011: MFS transporter, ACS family, solute carrier family 17 (sodium-dependent inorganic phosphate cotransporter), member 9 [K12303]
* 128429183: high-affinity choline transporter 1-like [K14387]
* 128449652: high-affinity choline transporter 1-like [K14387]
* 128449691: high-affinity choline transporter 1-like [K14387]
* slc18a3b (128427323): MFS transporter, DHA1 family, solute carrier family 18 (vesicular acetylcholine transporter), member A3 [K14636]
* slc18a3a (128453630): MFS transporter, DHA1 family, solute carrier family 18 (vesicular acetylcholine transporter), member A3 [K14636]
* 128442902: solute carrier family 32 (vesicular inhibitory amino acid transporter) [K15015]
* 128459844: solute carrier family 32 (vesicular inhibitory amino acid transporter) [K15015]
* slc32a1 (128460482): solute carrier family 32 (vesicular inhibitory amino acid transporter) [K15015]
* pdyn (128442871): proenkephalin B (prodynorphin) [K15840]
* 128432556: protein kinase C beta type isoform X1 [K19662; EC 2.7.11.13]
* 128459122: protein kinase C beta type [K19662; EC 2.7.11.13]
* prkcg (128449406): protein kinase C alpha type isoform X1 [K19663; EC 2.7.11.13]
* ogfr (128441778): opioid growth factor receptor [K27951]
* ogfrl1 (128453590): opioid growth factor receptor [K27951]
* 128458440: opioid growth factor receptor [K27951]

The pathway described above: Neuroactive ligand signaling - Pleuronectes platessa (European plaice)
KEGG pathway pplt04082
Class: Environmental Information Processing > Signaling molecules and interaction
